Aminoacyl-tRNA biosynthesis in Kluyveromyces marxianus
Subsystem of ecModel (Yeast-Species-GEMs, ec_Kluyveromyces_marxianus_GEM), a genome-scale metabolic model of Kluyveromyces marxianus. It holds 36 reactions and 37 genes.

reaction | equation | compartment | EC | gene rule | PMID
arginyl-tRNA synthetase | ATP + L-arginine + tRNA(Arg) → AMP + Arg-tRNA(Arg) + diphosphate | cytoplasm | 6.1.1.19 | YDR341C | -
arginyl-tRNA synthetase | ATP + L-arginine + tRNA(Arg) → AMP + Arg-tRNA(Arg) + diphosphate | mitochondrion | 6.1.1.19 | MSR1 [Kluyveromyces_marxianus@Seq_3259] | -
Asparaginyl-tRNA synthetase | ATP + L-asparagine + tRNA(Asn) → AMP + Asn-tRNA(Asn) + diphosphate | cytoplasm | 6.1.1.22 | DED81 [W0T3S7_KLUMD] | -
asparaginyl-tRNA synthetase, miotchondrial | ATP + L-asparagine + tRNA(Asn) → AMP + Asn-tRNA(Asn) + diphosphate | mitochondrion | 6.1.1.22 | SLM5 [W0T5U7_KLUMD] | -
Aspartyl-tRNA synthetase | ATP + L-aspartate + tRNA(Asp) → AMP + Asp-tRNA(Asp) + diphosphate | cytoplasm | 6.1.1.12 | DPS1 [W0T3Y8_KLUMD] | -
Aspartyl-tRNA synthetase | ATP + L-aspartate + tRNA(Asp) → AMP + Asp-tRNA(Asp) + diphosphate | mitochondrion | 6.1.1.12 | MSD1 [W0T8M0_KLUMD] | -
cysteinyl-tRNA synthetase | ATP + L-cysteine + tRNA(Cys) → AMP + Cys-tRNA(Cys) + diphosphate | cytoplasm | 6.1.1.16 | YNL247W [W0T6N9_KLUMD] | -
glutaminyl-tRNA synthetase | ATP + L-glutamine + tRNA(Gln) → AMP + diphosphate + Gln-tRNA(Gln) | cytoplasm | 6.1.1.18 | GLN4 [W0TBL8_KLUMD] | -
glutamyl-tRNA synthetase | ATP + L-glutamate + tRNA(Glu) → AMP + diphosphate + Glu-tRNA(Glu) | cytoplasm | 6.1.1.17 | GUS1 [W0TD23_KLUMD] | -
glutamyl-tRNA synthetase | ATP + L-glutamate + tRNA(Glu) → AMP + diphosphate + Glu-tRNA(Glu) | mitochondrion | 6.1.1.17 | MSE1 [W0T9R1_KLUMD] | -
glycyl-tRNA synthetase | ATP + L-glycine + tRNA(Gly) → AMP + diphosphate + Gly-tRNA(Gly) | cytoplasm | 6.1.1.14 | GRS1 [W0THS3_KLUMD] or GRS2 [YPR081C] | -
histidyl-tRNA synthetase | ATP + L-histidine + tRNA(His) → AMP + diphosphate + His-tRNA(His) | cytoplasm | 6.1.1.21 | HTS1 [W0TF43_KLUMD] | -
histidyl-tRNA synthetase | ATP + L-histidine + tRNA(His) → AMP + diphosphate + His-tRNA(His) | mitochondrion | 6.1.1.21 | HTS1 [W0TF43_KLUMD] | -
isoleucyl-tRNA synthetase | ATP + L-isoleucine + tRNA(Ile) → AMP + diphosphate + Ile-tRNA(Ile) | cytoplasm | 6.1.1.5 | ILS1 [W0TH20_KLUMD] | -
isoleucyl-tRNA synthetase | ATP + L-isoleucine + tRNA(Ile) → AMP + diphosphate + Ile-tRNA(Ile) | mitochondrion | 6.1.1.5 | ISM1 [W0THS6_KLUMD] | -
leucyl-tRNA synthetase | ATP + L-leucine + tRNA(Leu) → AMP + diphosphate + Leu-tRNA(Leu) | cytoplasm | 6.1.1.4 | CDC60 [W0TIB3_KLUMD] | -
leucyl-tRNA synthetase | ATP + L-leucine + tRNA(Leu) → AMP + diphosphate + Leu-tRNA(Leu) | mitochondrion | 6.1.1.4 | NAM2 [W0TEZ8_KLUMD] | -
methionyl-tRNA synthetase | ATP + L-methionine + tRNA(Met) → AMP + diphosphate + Met-tRNA(Met) | cytoplasm | 6.1.1.10 | MES1 [W0T3X2_KLUMD] | -
methionyl-tRNA synthetase | ATP + L-methionine + tRNA(Met) → AMP + diphosphate + Met-tRNA(Met) | mitochondrion | 6.1.1.10 | MSM1 [W0T9L1_KLUMD] | -
methionyl-tRNA formyltransferase | 10-formyl-THF + Met-tRNA(Met) → fMet-tRNA(fMet) + H+ + THF | mitochondrion | 2.1.2.9 | FMT1 [W0T6R8_KLUMD] | -
phenylalanyl-tRNA synthetase | ATP + L-phenylalanine + tRNA(Phe) → AMP + diphosphate + Phe-tRNA(Phe) | cytoplasm | 6.1.1.20 | FRS2 [W0TD76_KLUMD] and FRS1 [W0T827_KLUMD] | -
phenylalanyl-tRNA synthetase | ATP + L-phenylalanine + tRNA(Phe) → AMP + diphosphate + Phe-tRNA(Phe) | mitochondrion | 6.1.1.20 | MSF1 [YPR047W] | -
prolyl-tRNA synthetase | ATP + L-proline + tRNA(Pro) → AMP + diphosphate + H+ + Pro-tRNA(Pro) | cytoplasm | 6.1.1.15 | YHR020W [W0T382_KLUMD] | -
seryl-tRNA synthetase | ATP + L-serine + tRNA(Ser) → AMP + diphosphate + Ser-tRNA(Ser) | cytoplasm | 6.1.1.11 | SES1 [W0T5Q1_KLUMD] or DIA4 [W0T5X5_KLUMD] | -
threonyl-tRNA synthetase | ATP + L-threonine + tRNA(Thr) → AMP + diphosphate + Thr-tRNA(Thr) | cytoplasm | 6.1.1.3 | THS1 [W0TDP3_KLUMD] | -
threonyl-tRNA synthetase | ATP + L-threonine + tRNA(Thr) → AMP + diphosphate + Thr-tRNA(Thr) | mitochondrion | 6.1.1.3 | MST1 [W0T5B1_KLUMD] | -
tryptophanyl-tRNA synthetase | ATP + L-tryptophan + tRNA(Trp) → AMP + diphosphate + Trp-tRNA(Trp) | cytoplasm | 6.1.1.2 | WRS1 [W0TD16_KLUMD] | -
tryptophanyl-tRNA synthetase | ATP + L-tryptophan + tRNA(Trp) → AMP + diphosphate + Trp-tRNA(Trp) | mitochondrion | 6.1.1.2 | MSW1 [W0T8B7_KLUMD] | -
valyl-tRNA synthetase | ATP + L-valine + tRNA(Val) → AMP + diphosphate + Val-tRNA(Val) | cytoplasm | 6.1.1.9 | VAS1 [W0TCE4_KLUMD] | -
valyl-tRNA synthetase | ATP + L-valine + tRNA(Val) → AMP + diphosphate + Val-tRNA(Val) | mitochondrion | 6.1.1.9 | VAS1 [W0TCE4_KLUMD] | -
alanyl-tRNA synthetase (No1) | ATP + L-alanine + tRNA(Ala) + 2.3148e-06 prot_W0TCJ3 → Ala-tRNA(Ala) + AMP + diphosphate | cytoplasm | - | ALA1 [W0TCJ3_KLUMD] | -
amidase (No1) | 4-guanidinobutanamide + H2O + 2.354e-05 prot_W0T3Y2 → 4-guanidinobutanoic acid + ammonium | cytoplasm | - | HER2 [W0T3Y2_KLUMD] | -
lysyl-tRNA synthetase (No1) | ATP + L-lysine + tRNA(Lys) + 6.0783e-06 prot_W0TBE8 → AMP + diphosphate + Lys-tRNA(Lys) | cytoplasm | - | KRS1 [W0TBE8_KLUMD] | -
lysyl-tRNA synthetase (No1) | ATP [mitochondrion] + L-lysine [mitochondrion] + tRNA(Lys) [mitochondrion] + 7.9365e-05 prot_W0TI78 [cytoplasm] → AMP [mitochondrion] + diphosphate [mitochondrion] + Lys-tRNA(Lys) [mitochondrion] | several | - | MSK1 [W0TI78_KLUMD] | -
tyrosyl-tRNA synthetase (No1) | ATP + L-tyrosine + tRNA(Tyr) + 6.0386e-05 prot_W0T9M1 → AMP + diphosphate + Tyr-tRNA(Tyr) | cytoplasm | - | TYS1 [W0T9M1_KLUMD] | -
tyrosyl-tRNA synthetase (No1) | ATP [mitochondrion] + L-tyrosine [mitochondrion] + tRNA(Tyr) [mitochondrion] + 6.0386e-05 prot_W0T8L0 [cytoplasm] → AMP [mitochondrion] + diphosphate [mitochondrion] + Tyr-tRNA(Tyr) [mitochondrion] | several | - | MSY1 [W0T8L0_KLUMD] | -

Genes: YDR341C, MSR1, DED81, SLM5, DPS1, MSD1, YNL247W, GLN4, GUS1, MSE1, GRS1, GRS2, HTS1, ILS1, ISM1, CDC60, NAM2, FMT1, MES1, MSM1, FRS2, FRS1, MSF1, YHR020W, SES1, DIA4, THS1, MST1, WRS1, MSW1, VAS1, ALA1, HER2, KRS1, MSK1, TYS1, MSY1